Pathway: Fatty acid degradation - Fundicoccus culcitae
KEGG pathway fct00071
Organism: Fundicoccus culcitae (Prokaryotes > Bacteria > Bacilli > Fundicoccus)
Projected from a reference pathway through KEGG orthologs, so not all of it need apply to this organism.
Class: Metabolism > Lipid metabolism

Reactions:
* Palmitoyl-CoA => trans-Hexadec-2-enoyl-CoA. Palmitoyl-CoA + FAD <=> trans-Hexadec-2-enoyl-CoA + FADH2 (R01279, EC 1.3.8.7). Catalysed by acyl-CoA dehydrogenase: NRE15_03405, NRE15_10995.
* Tetradecanoyl-CoA => trans-Tetradec-2-enoyl-CoA. Tetradecanoyl-CoA + FAD <=> trans-Tetradec-2-enoyl-CoA + FADH2 (R03990, EC 1.3.8.7). Catalysed by acyl-CoA dehydrogenase: NRE15_03405, NRE15_10995.
* Lauroyl-CoA => 2-trans-Dodecenoyl-CoA. Lauroyl-CoA + FAD <=> 2-trans-Dodecenoyl-CoA + FADH2 (R03857, EC 1.3.8.7). Catalysed by acyl-CoA dehydrogenase: NRE15_03405, NRE15_10995.
* Decanoyl-CoA => trans-Dec-2-enoyl-CoA. Decanoyl-CoA + FAD <=> trans-Dec-2-enoyl-CoA + FADH2 (R04754, EC 1.3.8.7). Catalysed by acyl-CoA dehydrogenase: NRE15_03405, NRE15_10995.
* Octanoyl-CoA => trans-Oct-2-enoyl-CoA. Octanoyl-CoA + FAD <=> trans-Oct-2-enoyl-CoA + FADH2 (R03777, EC 1.3.8.7). Catalysed by acyl-CoA dehydrogenase: NRE15_03405, NRE15_10995.
* Hexanoyl-CoA => trans-Hex-2-enoyl-CoA. Hexanoyl-CoA + FAD <=> trans-Hex-2-enoyl-CoA + FADH2 (R04751, EC 1.3.8.7). Catalysed by acyl-CoA dehydrogenase: NRE15_03405, NRE15_10995.
* 3-Oxohexanoyl-CoA <=> Butanoyl-CoA + Acetyl-CoA. Acetyl-CoA + Butanoyl-CoA <=> CoA + 3-Oxohexanoyl-CoA (R01177, EC 2.3.1.9). Catalysed by acetyl-CoA C-acetyltransferase: NRE15_03395, NRE15_04830, NRE15_05430, NRE15_05445, NRE15_10990, NRE15_12110.
* Butanoyl-CoA => Crotonoyl-CoA. Butanoyl-CoA + FAD <=> FADH2 + Crotonoyl-CoA (R01175, EC 1.3.8.7). Catalysed by acyl-CoA dehydrogenase: NRE15_03405, NRE15_10995.
* Acetoacetyl-CoA <=> Acetyl-CoA. 2 Acetyl-CoA <=> CoA + Acetoacetyl-CoA (R00238, EC 2.3.1.9). Catalysed by acetyl-CoA C-acetyltransferase: NRE15_03395, NRE15_04830, NRE15_05430, NRE15_05445, NRE15_10990, NRE15_12110.
* Glutaryl-CoA => Crotonoyl-CoA. Glutaryl-CoA + FAD <=> FADH2 + Crotonoyl-CoA + CO2 (R02487, EC 1.3.8.6). Catalysed by glutaryl-CoA dehydrogenase: NRE15_10980.
* Primary alcohol <=> Aldehyde. Primary alcohol + NAD+ <=> Aldehyde + NADH + H+ (R00623, EC 1.1.1.1). Catalysed by acetaldehyde dehydrogenase / alcohol dehydrogenase: adhE (NRE15_02060).
* Aldehyde <=> Fatty acid. Aldehyde + NAD+ + H2O <=> Fatty acid + NADH + H+ (R00631, EC 1.2.1.3). Catalysed by aldehyde dehydrogenase (NAD+): NRE15_03960, NRE15_12510.
* Oxidized rubredoxin => Reduced rubredoxin. 2 Reduced rubredoxin + NAD+ + H+ <=> 2 Oxidized rubredoxin + NADH (R02000, EC 1.18.1.3). Catalysed by 3-phenylpropionate/trans-cinnamate dioxygenase ferredoxin reductase component: NRE15_04115, NRE15_04665.
